# Thiamine metabolism - Nitratidesulfovibrio liaohensis
KEGG pathway clih00730
Organism: Nitratidesulfovibrio liaohensis (Prokaryotes > Bacteria > Thermodesulfobacteriota > Nitratidesulfovibrio)
Projected from a reference pathway through KEGG orthologs, so not all of it need apply to this organism.
Class: Metabolism > Metabolism of cofactors and vitamins

## Thiamine salvage pathway, HMP/HET => TMP (module M00899, complete in this genome)
1) 5-(2-Hydroxyethyl)-4-methylthiazole => 4-Methyl-5-(2-phosphooxyethyl)thiazole. ATP + 5-(2-Hydroxyethyl)-4-methylthiazole <=> ADP + 4-Methyl-5-(2-phosphooxyethyl)thiazole (R04448, EC 2.7.1.50). Catalysed by hydroxyethylthiazole kinase: thiM (KPS_003454).
2) New starting compound: 4-Amino-5-hydroxymethyl-2-methylpyrimidine => 4-Amino-2-methyl-5-(phosphooxymethyl)pyrimidine. ATP + 4-Amino-5-hydroxymethyl-2-methylpyrimidine <=> ADP + 4-Amino-2-methyl-5-(phosphooxymethyl)pyrimidine (R03471, EC 2.7.1.49). Catalysed by hydroxymethylpyrimidine/phosphomethylpyrimidine kinase: thiD (KPS_001657).
3) 4-Amino-2-methyl-5-(phosphooxymethyl)pyrimidine => 4-Amino-5-hydroxymethyl-2-methylpyrimidine diphosphate. ATP + 4-Amino-2-methyl-5-(phosphooxymethyl)pyrimidine <=> ADP + 4-Amino-5-hydroxymethyl-2-methylpyrimidine diphosphate (R04509, EC 2.7.4.7). Catalysed by hydroxymethylpyrimidine/phosphomethylpyrimidine kinase: thiD.
4) 4-Amino-5-hydroxymethyl-2-methylpyrimidine diphosphate + 4-Methyl-5-(2-phosphooxyethyl)thiazole => Thiamin monophosphate. 4-Amino-5-hydroxymethyl-2-methylpyrimidine diphosphate + 4-Methyl-5-(2-phosphooxyethyl)thiazole <=> Diphosphate + Thiamin monophosphate (R03223, EC 2.5.1.3). Catalysed by thiamine-phosphate pyrophosphorylase: thiE (KPS_000987), thiE (KPS_003455).

## Thiamine biosynthesis, prokaryotes, AIR (+ DXP/tyrosine) => TMP/TPP (module M00127, partly present)
1) Sulfur-carrier protein => Adenylyl-[sulfur-carrier protein]. Sulfur-carrier protein + ATP <=> Adenylyl-[sulfur-carrier protein] + Diphosphate (R07459, EC 2.7.7.73). Catalysed by sulfur carrier protein ThiS adenylyltransferase: thiF (KPS_000988), KPS_002197.
2) Adenylyl-[sulfur-carrier protein] => Thiocarboxy-[sulfur-carrier protein]. Reaction R07461. No gene is listed for this step.
3) New starting compound: L-Tyrosine => Iminoglycine. L-Tyrosine + S-Adenosyl-L-methionine + Reduced acceptor <=> Iminoglycine + 4-Cresol + 5'-Deoxyadenosine + L-Methionine + Acceptor (R10246, EC 4.1.99.19). Catalysed by 2-iminoacetate synthase: thiH (KPS_000989).
4) 1-Deoxy-D-xylulose 5-phosphate + Iminoglycine + Thiocarboxy-[sulfur-carrier protein] => 2-[(2R,5Z)-2-Carboxy-4-methylthiazol-5(2H)-ylidene]ethyl phosphate. 1-Deoxy-D-xylulose 5-phosphate + Iminoglycine + Thiocarboxy-[sulfur-carrier protein] <=> 2-[(2R,5Z)-2-Carboxy-4-methylthiazol-5(2H)-ylidene]ethyl phosphate + Sulfur-carrier protein + 2 H2O (R10247, EC 2.8.1.10). Catalysed by thiazole synthase: KPS_000990.
5) 2-[(2R,5Z)-2-Carboxy-4-methylthiazol-5(2H)-ylidene]ethyl phosphate => 2-(2-Carboxy-4-methylthiazol-5-yl)ethyl phosphate. Reaction R09977. No gene is listed for this step.
6) New starting compound: Aminoimidazole ribotide => 4-Amino-2-methyl-5-(phosphooxymethyl)pyrimidine. Aminoimidazole ribotide + S-Adenosyl-L-methionine <=> 4-Amino-2-methyl-5-(phosphooxymethyl)pyrimidine + 5'-Deoxyadenosine + L-Methionine + Formate + CO (R03472, EC 4.1.99.17). Catalysed by phosphomethylpyrimidine synthase: thiC (KPS_000309).
7) 4-Amino-2-methyl-5-(phosphooxymethyl)pyrimidine => 4-Amino-5-hydroxymethyl-2-methylpyrimidine diphosphate. Reaction R04509 (thiD), as in step 3 of module M00899.
8) 4-Amino-5-hydroxymethyl-2-methylpyrimidine diphosphate + 2-(2-Carboxy-4-methylthiazol-5-yl)ethyl phosphate => Thiamin monophosphate. 4-Amino-5-hydroxymethyl-2-methylpyrimidine diphosphate + 2-(2-Carboxy-4-methylthiazol-5-yl)ethyl phosphate <=> Thiamin monophosphate + Diphosphate + CO2 (R10712, EC 2.5.1.3). Catalysed by thiamine-phosphate pyrophosphorylase: thiE.
9) Thiamin monophosphate => Thiamin diphosphate. ATP + Thiamin monophosphate <=> ADP + Thiamin diphosphate (R00617, EC 2.7.4.16). Catalysed by thiamine-monophosphate kinase: KPS_002210.

## Further reactions
  Thiamin monophosphate => Thiamine. Thiamin monophosphate + H2O <=> Thiamine + Orthophosphate (R02135, EC 3.1.3.1, 3.1.3.100). Catalysed by alkaline phosphatase: KPS_003496; ribosome biogenesis GTPase / thiamine phosphate phosphatase: rsgA (KPS_001771).
  Thiamin diphosphate => Thiamin monophosphate. Thiamin diphosphate + H2O <=> Thiamin monophosphate + Orthophosphate (R00615, EC 3.6.1.-). Catalysed by ribosome biogenesis GTPase / thiamine phosphate phosphatase: rsgA.
  Thiamin diphosphate => Thiamin triphosphate. Thiamin diphosphate + ADP <=> Thiamin triphosphate + AMP (R11319, EC 2.7.4.3). Catalysed by adenylate kinase: KPS_000395.
  D-Glyceraldehyde 3-phosphate + Pyruvate => 1-Deoxy-D-xylulose 5-phosphate. Pyruvate + D-Glyceraldehyde 3-phosphate <=> 1-Deoxy-D-xylulose 5-phosphate + CO2 (R05636, EC 2.2.1.7). Catalysed by 1-deoxy-D-xylulose-5-phosphate synthase: dxs (KPS_000148).
  [Enzyme]-cysteine + L-Cysteine => [Enzyme]-S-sulfanylcysteine. [Enzyme]-cysteine + L-Cysteine <=> [Enzyme]-S-sulfanylcysteine + L-Alanine (R07460, EC 2.8.1.7). Catalysed by cysteine desulfurase: nifS (KPS_003080).

## Compounds on the reference map, across all species
NAD+; Pyridoxal phosphate; Pyruvate; Glycine; Thiamin diphosphate; L-Tyrosine; L-Cysteine; D-Glyceraldehyde 3-phosphate; Thiamine; Thiamin monophosphate; 4-Amino-5-hydroxymethyl-2-methylpyrimidine; Thiamine acetic acid; Thiamin triphosphate; Aminoimidazole ribotide; 5-(2-Hydroxyethyl)-4-methylthiazole; 4-Methyl-5-(2-phosphooxyethyl)thiazole; 4-Amino-2-methyl-5-(phosphooxymethyl)pyrimidine; 4-Amino-5-hydroxymethyl-2-methylpyrimidine diphosphate; Thiamine aldehyde; 1-Deoxy-D-xylulose 5-phosphate; Iminoglycine; Sulfur-carrier protein; [Enzyme]-cysteine; [Enzyme]-S-sulfanylcysteine; Adenylyl-[sulfur-carrier protein]; Thiocarboxy-[sulfur-carrier protein]; N-Formyl-4-amino-5-aminomethyl-2-methylpyrimidine; 2-[(2R,5Z)-2-Carboxy-4-methylthiazol-5(2H)-ylidene]ethyl phosphate; 2-(2-Carboxy-4-methylthiazol-5-yl)ethyl phosphate; 4-Amino-5-aminomethyl-2-methylpyrimidine; ADP-5-ethyl-4-methylthiazole-2-carboxylate

## Modules complete in this genome
  Thiamine salvage pathway, HMP/HET => TMP (M00899)

## Related pathways
  Glycolysis / Gluconeogenesis; Purine metabolism; Glycine, serine and threonine metabolism; Cysteine and methionine metabolism; Phenylalanine, tyrosine and tryptophan biosynthesis; Vitamin B6 metabolism
